L-phenylalanine biosynthesis in Burkholderia singularis

Class: Amino-acid biosynthesis. Proteins placed by automatic annotation (unreviewed entries).

Sub-pathway: phenylpyruvate from prephenate
Step 1 of 1: prephenate dehydratase (EC 4.2.1.51); chorismate mutase (EC 5.4.99.5). Genes: WS67_18455 (A0A103DYU9), WS67_09020 (A0A103E5P9)
  prephenate + H(+) = 3-phenylpyruvate + CO2 + H2O [RHEA:21648]
  chorismate = prephenate [RHEA:13897]
